Organism: Sulfurospirillum diekertiae. Proteins placed by automatic annotation (unreviewed entries).

Sub-pathway: UDP from UMP (UMPK route)
Step 1 of 1: UMP kinase (EC 2.7.4.22). Genes: pyrH (Sdiek1_0779, A0A1Y0HK49)
  UMP + ATP = UDP + ADP [RHEA:24400]

Sub-pathway: CTP from UDP
Step 2 of 2: CTP synthase (glutamine hydrolyzing) (EC 6.3.4.2). Genes: pyrG (Sdiek1_0078, A0A1Y0HGX3)
  UTP + L-glutamine + ATP + H2O = CTP + L-glutamate + ADP + phosphate + 2 H(+) [RHEA:26426]
  L-glutamine + H2O = L-glutamate + NH4(+) [RHEA:15889]
  UTP + NH4(+) + ATP = CTP + ADP + phosphate + 2 H(+) [RHEA:16597]

Pathway: CTP biosynthesis via de novo pathway (pyrimidine metabolism) in Sulfurospirillum diekertiae.
